A KEGG organism pathway
Organism: Acholeplasma oculi (Prokaryotes > Bacteria > Mycoplasmatota > Acholeplasma)
Projected from a reference pathway through KEGG orthologs, so not all of it need apply to this organism.

## Reactions
  1-Acyl-sn-glycerol 3-phosphate => Phosphatidate. Phosphatidate + CoA <=> 1-Acyl-sn-glycerol 3-phosphate + Acyl-CoA (R02241, EC 2.3.1.51). Catalysed by 1-acyl-sn-glycerol-3-phosphate acyltransferase: plsC (Aocu_07580).
  Acyl phosphate + sn-Glycerol 3-phosphate => 1-Acyl-sn-glycerol 3-phosphate. Acyl phosphate + sn-Glycerol 3-phosphate <=> 1-Acyl-sn-glycerol 3-phosphate + Orthophosphate (R12241, EC 2.3.1.275). Catalysed by acyl phosphate:glycerol-3-phosphate acyltransferase: plsY (Aocu_06850).
  1,2-Diacyl-sn-glycerol => 1,2-Diacyl-3-alpha-D-glucosyl-sn-glycerol. UDP-glucose + 1,2-Diacyl-sn-glycerol <=> UDP + 1,2-Diacyl-3-alpha-D-glucosyl-sn-glycerol (R10850, EC 2.4.1.337). Catalysed by 1,2-diacylglycerol 3-alpha-glucosyltransferase: lafA (Aocu_06320).
  1,2-Diacyl-3-alpha-D-glucosyl-sn-glycerol => alpha-Kojibiosyldiacylglycerol. UDP-glucose + 1,2-Diacyl-3-alpha-D-glucosyl-sn-glycerol <=> UDP + alpha-Kojibiosyldiacylglycerol (R05164, EC 2.4.1.208). Catalysed by 1,2-diacylglycerol-3-alpha-glucose alpha-1,2-glucosyltransferase: lafB (Aocu_06720).
  D-Glyceraldehyde <=> D-Glycerate. D-Glyceraldehyde + NAD+ + H2O <=> D-Glycerate + NADH + H+ (R01752, EC 1.2.1.3). Catalysed by aldehyde dehydrogenase (NAD+): alkH (Aocu_03650).
  Acyl-[acyl-carrier protein] => Acyl phosphate. Acyl-[acyl-carrier protein] + Orthophosphate <=> Acyl phosphate + Acyl-carrier protein (R12240, EC 2.3.1.274). Catalysed by phosphate acyltransferase: plsX (Aocu_12350).

Name of this pathway: Glycerolipid metabolism - Acholeplasma oculi
KEGG pathway aoc00561
Class: Metabolism > Lipid metabolism
